Endocytosis - Drosophila mojavensis
KEGG pathway dmo04144
Organism: Drosophila mojavensis (Eukaryotes > Animals > Insects > Diptera)
Projected from a reference pathway through KEGG orthologs, so not all of it need apply to this organism.
Class: Cellular Processes > Transport and catabolism

[Genes]
- Dmoj_GI19608: uncharacterized protein, isoform
- Dmoj_GI19831: uncharacterized protein [K00889; EC 2.7.1.68]
- Dmoj_GI20548: uncharacterized protein [K00889; EC 2.7.1.68]
- Dmoj_GI18375: uncharacterized protein, isoform [K01115; EC 3.1.4.4]
- Dmoj_GI21715: uncharacterized protein, isoform
- Dmoj_GI13763: uncharacterized protein, isoform
- Dmoj_GI14823: uncharacterized protein, isoform
- Dmoj_GI18037: uncharacterized protein, isoform
- Dmoj_GI21976: uncharacterized protein [K11826]
- Dmoj_GI10836: uncharacterized protein [K11827]
- Dmoj_GI20087: uncharacterized protein, isoform
